Osmoregulated periplasmic glucan (OPG) biosynthesis in Phytopseudomonas punonensis

Class: Glycan metabolism. Proteins placed by automatic annotation (unreviewed entries).

Other members. Genes: opgH (SAMN05216288_2123, A0A1M7CG10), opgG (SAMN05216288_2124, A0A1M7CGE3), SAMN05216288_4012 (A0A1M7KCL5)
